Protein homeostasis > ubiquitin-proteasome system > ubiquitin-fold protein deconjugation > RUB deconjugation > COP9 signalosome complex > component CSN1
Vaccinium macrocarpon, MapMan bin assignment (PLAZA 5.0)

Identifier: 19.2.3.3.1.1
Parent bin: Protein homeostasis > ubiquitin-proteasome system > ubiquitin-fold protein deconjugation > RUB deconjugation > COP9 signalosome complex

Genes assigned to this bin (2):
- vmacro13332
- vmacro20965
